Organism: Prasinoderma coloniale
Source: MapMan bin assignment (PLAZA 5.0)

Genes assigned to this bin (2):
- PRCOL_00000918
- PRCOL_00002149

MapMan bin: Cellular respiration > tricarboxylic acid cycle > fumarase
Identifier: 2.3.7
Parent bin: Cellular respiration > tricarboxylic acid cycle
